DUMP biosynthesis in Amycolatopsis alba DSM 44262

Class: Pyrimidine metabolism. Proteins placed by automatic annotation (unreviewed entries).

Sub-pathway: dUMP from dCTP
Step 1 of 1: dCTP deaminase (dUMP-forming) (EC 3.5.4.30). Genes: dcd (CFP75_14745, A0A229RX49)
  dCTP + 2 H2O = dUMP + NH4(+) + diphosphate [RHEA:19205]

Sub-pathway: dUMP from dCTP (dUTP route)
Step 2 of 2: dUTP diphosphatase (EC 3.6.1.23). Genes: dut (CFP75_20195, A0A229RR05)
  dUTP + H2O = dUMP + diphosphate + H(+) [RHEA:10248]
